A KEGG organism pathway
Organism: Parvularcula bermudensis (Prokaryotes > Bacteria > Alphaproteobacteria > Parvularcula)
The steps and any description are KEGG's general ones. This genome's genes are matched to them by orthology.

Reactions
* D-Glucose 1-phosphate => UDP-glucose. UTP + D-Glucose 1-phosphate <=> Diphosphate + UDP-glucose (R00289, EC 2.7.7.9). Catalysed by UTP--glucose-1-phosphate uridylyltransferase: PB2503_01797.
* D-Glucose 1-phosphate <=> D-Glucose 6-phosphate (R08639, EC 5.4.2.2). Catalysed by phosphomannomutase / phosphoglucomutase: PB2503_01217.
* D-Glucose => D-Glucose 6-phosphate. ATP + D-Glucose <=> ADP + D-Glucose 6-phosphate (R00299, EC 2.7.1.2). Catalysed by glucokinase: PB2503_08999.
* D-Glucose 6-phosphate <=> D-Fructose 6-phosphate (R00771, EC 5.3.1.9). Catalysed by glucose-6-phosphate isomerase: PB2503_03287.
* Maltose => D-Glucose. Maltose + H2O <=> 2 D-Glucose (R00028, EC 3.2.1.20). Catalysed by alpha-glucosidase: PB2503_03092.
* Sucrose 6'-phosphate => Sucrose. Sucrose 6'-phosphate + H2O <=> Sucrose + Orthophosphate (R00805, EC 3.1.3.24). Catalysed by sucrose-6-phosphatase: PB2503_13414.
* Sucrose => D-Glucose + D-Fructose. Sucrose + H2O <=> D-Fructose + D-Glucose (R00801, EC 3.2.1.20). Catalysed by alpha-glucosidase: PB2503_03092.

Compounds on the reference map, across all species
UDP-glucose; D-Glucose; D-Fructose 6-phosphate; Sucrose; D-Glucose 6-phosphate; D-Fructose; D-Glucose 1-phosphate; Cellobiose; Maltose; Isomaltose; Starch; Dextran; GDP-glucose; ADP-glucose; CDP-glucose; beta-D-Glucose 1-phosphate; alpha,alpha'-Trehalose 6-phosphate; Amylose; Dextrin; Cellulose; beta-D-Glucoside; 1,3-beta-D-Glucan; Cyclomaltodextrin; alpha,alpha-Trehalose; alpha-D-Glucose 1,6-bisphosphate; Levanbiose; Cellodextrin; Maltodextrin; Sucrose 6'-phosphate; Maltose 6'-phosphate; (2,1-beta-D-Fructosyl)n; 6-Phospho-beta-D-glucosyl-(1,4)-D-glucose; 3-Ketosucrose; Levan; 1-alpha-D-[(1->4)-alpha-D-Glucosyl](n-1)-alpha-D-glucopyranoside; Sucrose 6-phosphate; alpha-Maltose 1-phosphate

Name of this pathway: Starch and sucrose metabolism - Parvularcula bermudensis
KEGG pathway pbr00500
Class: Metabolism > Carbohydrate metabolism

Related pathways
* Glycolysis / Gluconeogenesis; Mycolic acid biosynthesis; Amino sugar and nucleotide sugar metabolism
